Pentose phosphate pathway in Actinomyces nasicola KPR 1
Subsystem of EMBL GEMs Actinomyces nasicola KPR 1, a genome-scale metabolic model of Actinomyces nasicola KPR 1. It holds 10 reactions and 10 genes.
The model file names no subsystems; reactions are grouped by the subsystem or pathway that their identifiers have in BiGG, VMH, KEGG or MetaCyc, so a group may be only a fragment of its pathway.

1. Glucose 6-phosphate dehydrogenase (G6PDH2r), EC 1.1.1.49
   D-Glucose 6-phosphate + NADP+ <-> 6-phospho-D-glucono-1,5-lactone + H+ + NADPH  (cytosol)
   Genes: WP_092564502.1

2. 6-phosphogluconolactonase (PGL), EC 3.1.1.31
   6-phospho-D-glucono-1,5-lactone + H2O -> 6-Phospho-D-gluconate + H+  (cytosol)
   Genes: WP_092564508.1

3. Phosphogluconate dehydrogenase (GND), EC 1.1.1.44
   6-Phospho-D-gluconate + NADP+ -> CO2 + NADPH + D-Ribulose 5-phosphate  (cytosol)

4. Ribulose 5-phosphate 3-epimerase (RPE), EC 5.1.3.1
   D-Ribulose 5-phosphate <-> D-Xylulose 5-phosphate  (cytosol)
   Genes: WP_092564324.1

5. Transketolase (TKT1), EC 2.2.1.1
   Alpha-D-Ribose 5-phosphate + D-Xylulose 5-phosphate <-> Glyceraldehyde 3-phosphate + Sedoheptulose 7-phosphate  (cytosol)
   Genes: WP_092564496.1

6. Transaldolase (TALA), EC 2.2.1.2
   Glyceraldehyde 3-phosphate + Sedoheptulose 7-phosphate <-> D-Erythrose 4-phosphate + D-Fructose 6-phosphate  (cytosol)
   Genes: WP_092564499.1 or WP_092564685.1

7. Sedoheptulose 1,7-bisphosphate D-glyceraldehyde-3-phosphate-lyase (FBA3), EC 4.1.2.13
   Sedoheptulose 1,7-bisphosphate <-> Dihydroxyacetone phosphate + D-Erythrose 4-phosphate  (cytosol)
   Genes: WP_092565149.1

8. Transketolase (TKT2), EC 2.2.1.1
   D-Erythrose 4-phosphate + D-Xylulose 5-phosphate <-> D-Fructose 6-phosphate + Glyceraldehyde 3-phosphate  (cytosol)
   Genes: WP_092564496.1

9. Phosphofructokinase (s7p) (PFK_3), EC 2.7.1.11
   ATP + Sedoheptulose 7-phosphate -> ADP + H+ + Sedoheptulose 1,7-bisphosphate  (cytosol)
   Genes: WP_092563085.1

10. Ribose-5-phosphate isomerase (RPI), EC 5.3.1.6
   Alpha-D-Ribose 5-phosphate <-> D-Ribulose 5-phosphate  (cytosol)
   Genes: WP_092560753.1 or WP_092565375.1

Genes: WP_092565149.1, WP_092564502.1, WP_092563085.1, WP_092564508.1, WP_092564324.1, WP_092560753.1, WP_092565375.1, WP_092564499.1, WP_092564685.1, WP_092564496.1